# Protein translocation > mitochondrion > inner mitochondrion membrane TIM22 insertion system > component Tim9

Organism: Brachypodium distachyon
Source: MapMan bin assignment (PLAZA 5.0)

Genes assigned to this bin (2):
- LOC100844514 (mitochondrial import inner membrane translocase subunit Tim9)
- LOC100836547 (mitochondrial import inner membrane translocase subunit Tim9)

Identifier: 23.2.4.3
Parent bin: Protein translocation > mitochondrion > inner mitochondrion membrane TIM22 insertion system
